GlycosylTransferase family GT36
===============================

CAZy family.
Known Activities: Deleted: now family GH94
Note: Assigned to a GH family following a paper by Hidaka, Honda, Kitaoka, Nirasawa, Hayashi, Wakagi, Shoun and Fushinobu (Structure (Camb). 2004 Jun;12(6):937-947) (PMID: 15274915) that revealed the evolutionary, structural and mechanistic relationship of these phosphorylases with glycoside hydrolases of clan GH-L.